LPS lipid A biosynthesis in Aquimarina amphilecti

Class: Bacterial outer membrane biogenesis. Proteins placed by automatic annotation (unreviewed entries).

Member: UDP-3-O-(3-hydroxymyristoyl)glucosamine N-acyltransferase (EC 2.3.1.191). Genes: lpxD (SAMN04487910_0789, A0A1H7I0A3), lpxD (SAMN04487910_2124, A0A1H7NK58)
  a UDP-3-O-[(3R)-3-hydroxyacyl]-alpha-D-glucosamine + a (3R)-hydroxyacyl-[ACP] = a UDP-2-N,3-O-bis[(3R)-3-hydroxyacyl]-alpha-D-glucosamine + holo-[ACP] + H(+) [RHEA:53836]
